Cell cycle organisation > mitosis and meiosis > sister chromatid separation > spindle assembly checkpoint machinery
Oryza sativa ssp. indica, MapMan bin assignment (PLAZA 5.0)

Identifier: 13.3.4.5
Parent bin: Cell cycle organisation > mitosis and meiosis > sister chromatid separation
Child terms with annotated genes: Cell cycle organisation > mitosis and meiosis > sister chromatid separation > spindle assembly checkpoint machinery > mitotic checkpoint kinase (BUB1) (1); Cell cycle organisation > mitosis and meiosis > sister chromatid separation > spindle assembly checkpoint machinery > checkpoint protein (BUB3) (2); Cell cycle organisation > mitosis and meiosis > sister chromatid separation > spindle assembly checkpoint machinery > checkpoint protein (MAD1) (1); Cell cycle organisation > mitosis and meiosis > sister chromatid separation > spindle assembly checkpoint machinery > checkpoint protein (MAD2) (1); Cell cycle organisation > mitosis and meiosis > sister chromatid separation > spindle assembly checkpoint machinery > checkpoint protein (MAD3/BUBR1) (3); Cell cycle organisation > mitosis and meiosis > sister chromatid separation > spindle assembly checkpoint machinery > mitotic checkpoint kinase (MPS1) (1); Cell cycle organisation > mitosis and meiosis > sister chromatid separation > spindle assembly checkpoint machinery > checkpoint protein (TANMEI) (1); Cell cycle organisation > mitosis and meiosis > sister chromatid separation > spindle assembly checkpoint machinery > checkpoint protein (RAD17) (1)

Cell cycle organisation > mitosis and meiosis > sister chromatid separation > spindle assembly checkpoint machinery > mitotic checkpoint kinase (BUB1) (1):
OsR498G0714394700.01

Cell cycle organisation > mitosis and meiosis > sister chromatid separation > spindle assembly checkpoint machinery > checkpoint protein (BUB3) (2):
OsR498G0306321700.01, OsR498G0714669100.01

Cell cycle organisation > mitosis and meiosis > sister chromatid separation > spindle assembly checkpoint machinery > checkpoint protein (MAD1) (1):
OsR498G0102441700.01

Cell cycle organisation > mitosis and meiosis > sister chromatid separation > spindle assembly checkpoint machinery > checkpoint protein (MAD2) (1):
OsR498G0408792800.01

Cell cycle organisation > mitosis and meiosis > sister chromatid separation > spindle assembly checkpoint machinery > checkpoint protein (MAD3/BUBR1) (3):
OsR498G1119359000.01 OsR498G1220865000.01 OsR498G0203142300.01

Cell cycle organisation > mitosis and meiosis > sister chromatid separation > spindle assembly checkpoint machinery > mitotic checkpoint kinase (MPS1) (1):
OsR498G0306887900.01

Cell cycle organisation > mitosis and meiosis > sister chromatid separation > spindle assembly checkpoint machinery > checkpoint protein (TANMEI) (1):
- OsR498G0611566100.01

Cell cycle organisation > mitosis and meiosis > sister chromatid separation > spindle assembly checkpoint machinery > checkpoint protein (RAD17) (1):
- OsR498G0305621600.01
